A KEGG organism pathway
Organism: Paraburkholderia phytofirmans PsJN (Prokaryotes > Bacteria > Betaproteobacteria > Paraburkholderia)
Derived from the reference map by orthology, which does not show that the pathway is active here.

[Reaction sequence 1]
(1) Betaine => N,N-Dimethylglycine. Betaine + NADH + H+ + Oxygen <=> N,N-Dimethylglycine + NAD+ + Formaldehyde + H2O (R13016, EC 1.14.13.251). Catalysed by glycine betaine monooxygenase A: Bphyt_5070; glycine betaine monooxygenase B: Bphyt_5071.
(2) N,N-Dimethylglycine => Sarcosine. N,N-Dimethylglycine + 2 Oxidized ferredoxin + H2O <=> Sarcosine + Formaldehyde + 2 Reduced ferredoxin + 2 H+ (R13028, EC 1.5.7.3). Catalysed by N,N-dimethylglycine/sarcosine dehydrogenase: Bphyt_5066; N,N-dimethylglycine/sarcosine dehydrogenase ferredoxin subunit: Bphyt_5067; N,N-dimethylglycine/sarcosine catabolism electron transfer flavoprotein subunit alpha: Bphyt_5068; N,N-dimethylglycine/sarcosine catabolism electron transfer flavoprotein subunit beta: Bphyt_5069.
(3) Sarcosine => Glycine. Sarcosine + H2O + Oxygen <=> Glycine + Formaldehyde + Hydrogen peroxide (R00610, EC 1.5.3.1). Catalysed by sarcosine oxidase, subunit alpha: Bphyt_5050; sarcosine oxidase, subunit beta: Bphyt_5048; sarcosine oxidase, subunit delta: Bphyt_5049; sarcosine oxidase, subunit gamma: Bphyt_5051. Alternatively: Sarcosine + Tetrahydrofolate + Oxygen <=> Glycine + 5,10-Methylenetetrahydrofolate + Hydrogen peroxide (R12967, EC 1.5.3.24). Catalysed by sarcosine oxidase, subunit alpha: Bphyt_5050; sarcosine oxidase, subunit beta: Bphyt_5048; sarcosine oxidase, subunit delta: Bphyt_5049; sarcosine oxidase, subunit gamma: Bphyt_5051. Alternatively: Sarcosine + 2 Oxidized ferredoxin + H2O <=> Glycine + Formaldehyde + 2 Reduced ferredoxin + 2 H+ (R13029, EC 1.5.7.3). Catalysed by N,N-dimethylglycine/sarcosine dehydrogenase: Bphyt_5066; N,N-dimethylglycine/sarcosine dehydrogenase ferredoxin subunit: Bphyt_5067; N,N-dimethylglycine/sarcosine catabolism electron transfer flavoprotein subunit alpha: Bphyt_5068; N,N-dimethylglycine/sarcosine catabolism electron transfer flavoprotein subunit beta: Bphyt_5069.
(4) Glycine <=> L-Serine. 5,10-Methylenetetrahydrofolate + Glycine + H2O <=> Tetrahydrofolate + L-Serine (R00945, EC 2.1.2.1). Catalysed by glycine hydroxymethyltransferase: Bphyt_0271, Bphyt_0765, Bphyt_5063.
(5) L-Serine => Pyruvate. L-Serine <=> Pyruvate + Ammonia (R00220, EC 4.3.1.17, 4.3.1.19). Catalysed by L-serine dehydratase: Bphyt_3884, Bphyt_5047; threonine dehydratase: Bphyt_0645, Bphyt_1872, Bphyt_2231.

[Reaction sequence 2]
(1) L-Aspartate => 4-Phospho-L-aspartate. ATP + L-Aspartate <=> ADP + 4-Phospho-L-aspartate (R00480, EC 2.7.2.4). Catalysed by aspartate kinase: Bphyt_2506.
(2) 4-Phospho-L-aspartate => L-Aspartate 4-semialdehyde. L-Aspartate 4-semialdehyde + Orthophosphate + NADP+ <=> 4-Phospho-L-aspartate + NADPH + H+ (R02291, EC 1.2.1.11). Catalysed by aspartate-semialdehyde dehydrogenase: Bphyt_6846.
(3) L-Aspartate 4-semialdehyde <=> L-Homoserine. L-Homoserine + NAD+ <=> L-Aspartate 4-semialdehyde + NADH + H+ (R01773, EC 1.1.1.3). Catalysed by homoserine dehydrogenase: Bphyt_1806. Alternatively: L-Homoserine + NADP+ <=> L-Aspartate 4-semialdehyde + NADPH + H+ (R01775, EC 1.1.1.3). Catalysed by homoserine dehydrogenase: Bphyt_1806.
(4) L-Homoserine => O-Phospho-L-homoserine. ATP + L-Homoserine <=> ADP + O-Phospho-L-homoserine (R01771, EC 2.7.1.39). Catalysed by homoserine kinase type II: Bphyt_6795.
(5) O-Phospho-L-homoserine => L-Threonine. O-Phospho-L-homoserine + H2O <=> L-Threonine + Orthophosphate (R01466, EC 4.2.3.1). Catalysed by threonine synthase: Bphyt_1807.

[Reaction sequence 3]
(1) 3-Phospho-D-glycerate <=> 3-Phosphonooxypyruvate. 3-Phospho-D-glycerate + NAD+ <=> 3-Phosphonooxypyruvate + NADH + H+ (R01513, EC 1.1.1.95). Catalysed by D-3-phosphoglycerate dehydrogenase / 2-oxoglutarate reductase: Bphyt_0303, Bphyt_6458.
(2) 3-Phosphonooxypyruvate <=> O-Phospho-L-serine. O-Phospho-L-serine + 2-Oxoglutarate <=> 3-Phosphonooxypyruvate + L-Glutamate (R04173, EC 2.6.1.52). Catalysed by phosphoserine aminotransferase: Bphyt_3007.
(3) O-Phospho-L-serine => L-Serine. O-Phospho-L-serine + H2O <=> L-Serine + Orthophosphate (R00582, EC 3.1.3.3). Catalysed by phosphoserine phosphatase: Bphyt_1855.

[Reaction sequence 4]
(1) Choline => Betaine aldehyde. Choline + Acceptor <=> Betaine aldehyde + Reduced acceptor (R01025, EC 1.1.99.1). Catalysed by choline dehydrogenase: Bphyt_5058.
(2) Betaine aldehyde => Betaine. Betaine aldehyde + NAD+ + H2O <=> Betaine + NADH + 2 H+ (R02565, EC 1.2.1.8). Catalysed by betaine-aldehyde dehydrogenase: Bphyt_5059. Alternatively: Betaine aldehyde + NADP+ + H2O <=> Betaine + NADPH + 2 H+ (R02566, EC 1.2.1.8). Catalysed by betaine-aldehyde dehydrogenase: Bphyt_5059.

[Reaction sequence 5]
(1) Glycine + Lipoylprotein <=> [Protein]-S8-aminomethyldihydrolipoyllysine + CO2 (R03425, EC 1.4.4.2). Catalysed by glycine cleavage system P protein (glycine dehydrogenase): Bphyt_3882.
(2) [Protein]-S8-aminomethyldihydrolipoyllysine + Tetrahydrofolate <=> Dihydrolipoylprotein + 5,10-Methylenetetrahydrofolate + Ammonia (R04125, EC 2.1.2.10). Catalysed by glycine cleavage system T protein (aminomethyltransferase): Bphyt_3880.
(3) Dihydrolipoylprotein => Lipoylprotein. Dihydrolipoylprotein + NAD+ <=> Lipoylprotein + NADH + H+ (R03815, EC 1.8.1.4). Catalysed by dihydrolipoyl dehydrogenase: Bphyt_1642, Bphyt_2589.
(4) From the substrate of step 2: Glycine + Tetrahydrofolate => Ammonia + 5,10-Methylenetetrahydrofolate. Glycine + Tetrahydrofolate + NAD+ <=> 5,10-Methylenetetrahydrofolate + Ammonia + CO2 + NADH + H+ (R01221, EC 1.4.1.27). Catalysed by glycine cleavage system P protein (glycine dehydrogenase): Bphyt_3882; dihydrolipoyl dehydrogenase: Bphyt_1642, Bphyt_2589; glycine cleavage system T protein (aminomethyltransferase): Bphyt_3880; glycine cleavage system H protein: Bphyt_3881.

[Further reactions]
* N(gamma)-Acetyldiaminobutyrate => Ectoine. N(gamma)-Acetyldiaminobutyrate <=> H2O + Ectoine (R06979, EC 4.2.1.108). Catalysed by L-ectoine synthase: Bphyt_1110.
* L-Threonine <=> Glycine. L-Threonine <=> Glycine + Acetaldehyde (R00751, EC 4.1.2.48). Catalysed by threonine aldolase: Bphyt_2821, Bphyt_5968.
* Glycine <=> L-2-Amino-3-oxobutanoic acid. Acetyl-CoA + Glycine <=> CoA + L-2-Amino-3-oxobutanoic acid (R00371, EC 2.3.1.29). Catalysed by glycine C-acetyltransferase: Bphyt_7004.
* Aminoacetone => Methylglyoxal. Aminoacetone + H2O + Oxygen <=> Methylglyoxal + Ammonia + Hydrogen peroxide (R02529, EC 1.4.3.21). Catalysed by primary-amine oxidase: Bphyt_1997.
* Glycine <=> Glyoxylate. Glycine + 2-Oxoglutarate <=> Glyoxylate + L-Glutamate (R00372, EC 2.6.1.44). Catalysed by alanine-glyoxylate transaminase / serine-glyoxylate transaminase / serine-pyruvate transaminase: Bphyt_0791, Bphyt_6959.
* Glycine <=> L-Allothreonine. L-Allothreonine <=> Glycine + Acetaldehyde (R06171, EC 4.1.2.48). Catalysed by threonine aldolase: Bphyt_2821, Bphyt_5968.
* L-Allothreonine => L-2-Amino-3-oxobutanoic acid. L-Allothreonine + NADP+ <=> L-2-Amino-3-oxobutanoic acid + NADPH + H+ (R10851, EC 1.1.1.381). Catalysed by 3-hydroxy acid dehydrogenase / malonic semialdehyde reductase: Bphyt_0764.
* L-Threonine => 2-Oxobutanoate. L-Threonine <=> 2-Oxobutanoate + Ammonia (R00996, EC 4.3.1.19). Catalysed by threonine dehydratase: Bphyt_0645, Bphyt_1872, Bphyt_2231.
* L-Threonine => L-2-Amino-3-oxobutanoic acid. L-Threonine + NAD+ <=> L-2-Amino-3-oxobutanoic acid + NADH + H+ (R01465, EC 1.1.1.103). Catalysed by threonine 3-dehydrogenase: Bphyt_7003.
* L-Serine <=> Hydroxypyruvate. L-Serine + Pyruvate <=> Hydroxypyruvate + L-Alanine (R00585, EC 2.6.1.51). Catalysed by alanine-glyoxylate transaminase / serine-glyoxylate transaminase / serine-pyruvate transaminase: Bphyt_0791, Bphyt_6959.
* L-Serine <=> Glycine. L-Serine + Glyoxylate <=> Hydroxypyruvate + Glycine (R00588, EC 2.6.1.45). Catalysed by alanine-glyoxylate transaminase / serine-glyoxylate transaminase / serine-pyruvate transaminase: Bphyt_0791, Bphyt_6959.
* L-Serine <=> D-Serine (R00589, EC 5.1.1.10). Catalysed by amino-acid racemase: Bphyt_2599.
* L-Serine => Phosphatidylserine. CDP-diacylglycerol + L-Serine <=> CMP + Phosphatidylserine (R01800, EC 2.7.8.8). Catalysed by CDP-diacylglycerol---serine O-phosphatidyltransferase: Bphyt_1332.
* L-Serine => L-Tryptophan. L-Serine + Indoleglycerol phosphate <=> L-Tryptophan + D-Glyceraldehyde 3-phosphate + H2O (R02722, EC 4.2.1.20). Catalysed by tryptophan synthase alpha chain: Bphyt_6840; tryptophan synthase beta chain: Bphyt_6842.
* D-Glycerate <=> Hydroxypyruvate. D-Glycerate + NAD+ <=> Hydroxypyruvate + NADH + H+ (R01388, EC 1.1.1.29, 1.1.1.81). Catalysed by glycerate dehydrogenase: Bphyt_6144, Bphyt_6350; glyoxylate/hydroxypyruvate/2-ketogluconate reductase: Bphyt_2276, Bphyt_2929; glyoxylate/hydroxypyruvate reductase: Bphyt_0441, Bphyt_6094.
* D-Glycerate <=> Hydroxypyruvate. D-Glycerate + NADP+ <=> Hydroxypyruvate + NADPH + H+ (R01392, EC 1.1.1.79, 1.1.1.81). Catalysed by glyoxylate/hydroxypyruvate/2-ketogluconate reductase: Bphyt_2276, Bphyt_2929; glyoxylate/hydroxypyruvate reductase: Bphyt_0441, Bphyt_6094.
* D-Glycerate => 2-Phospho-D-glycerate. D-Glycerate + ATP <=> 2-Phospho-D-glycerate + ADP (R08572, EC 2.7.1.165). Catalysed by glycerate 2-kinase: Bphyt_1904.
* 2-Phospho-D-glycerate <=> 3-Phospho-D-glycerate (R01518, EC 5.4.2.11). Catalysed by 2,3-bisphosphoglycerate-dependent phosphoglycerate mutase: Bphyt_0534; 2,3-bisphosphoglycerate-dependent phosphoglycerate mutase: Bphyt_3348.

[Compounds on the reference map, across all species]
CO2; Ammonia; Pyruvate; Glycine; Glyoxylate; L-Aspartate; L-Serine; L-Tryptophan; L-Cysteine; Tetrahydrofolate; 2-Oxobutanoate; Choline; 5,10-Methylenetetrahydrofolate; Hydroxypyruvate; L-Threonine; 3-Phospho-D-glycerate; Sarcosine; D-Glycerate; L-Homoserine; Creatine; 5-Aminolevulinate; L-Aspartate 4-semialdehyde; Methylglyoxal; Betaine aldehyde; Guanidinoacetate; 2-Phospho-D-glycerate; Betaine; D-Serine; 1,3-Diaminopropane; O-Phospho-L-serine; N,N-Dimethylglycine; O-Phospho-L-homoserine; [Protein]-S8-aminomethyldihydrolipoyllysine; Aminoacetone; Lipoylprotein; L-Cystathionine; Phosphatidylserine; Dihydrolipoylprotein; 4-Phospho-L-aspartate; (R)-1-Aminopropan-2-ol; 3-Phosphonooxypyruvate; L-2,4-Diaminobutanoate; L-2-Amino-3-oxobutanoic acid; L-Allothreonine; Ectoine; N(gamma)-Acetyldiaminobutyrate; 5-Hydroxyectoine; N(alpha)-Acetyl-L-2,4-diaminobutyrate

Name of this pathway: Glycine, serine and threonine metabolism - Paraburkholderia phytofirmans PsJN
KEGG pathway bpy00260
Class: Metabolism > Amino acid metabolism

Serine is derived from 3-phospho-D-glycerate, an intermediate of glycolysis, and glycine is derived from serine. Threonine is an essential amino acid, which animals cannot synthesize. In bacteria and plants, threonine is derived from aspartate.

[Modules complete in this genome]
* Serine biosynthesis, glycerate-3P => serine (M00020)
* Threonine biosynthesis, aspartate => homoserine => threonine (M00018)
* Betaine biosynthesis, choline => betaine (M00555)
* Glycine cleavage system (M00621)
* Betaine degradation, bacteria, betaine => pyruvate (M00975)

[Related pathways]
* Glycolysis / Gluconeogenesis; Citrate cycle (TCA cycle); Purine metabolism; Alanine, aspartate and glutamate metabolism; Cysteine and methionine metabolism; Valine, leucine and isoleucine biosynthesis; Lysine biosynthesis; Arginine and proline metabolism; Cyanoamino acid metabolism; D-Amino acid metabolism; Glycerophospholipid metabolism; Sphingolipid metabolism; Pyruvate metabolism; Glyoxylate and dicarboxylate metabolism; Propanoate metabolism; Methane metabolism; Porphyrin metabolism; Sulfur metabolism
